Organism: Bucco capensis. Proteins placed by automatic annotation (unreviewed entries).

Member: tRNA(Phe) 7-[(3-amino-3-carboxypropyl)-4-demethylwyosine(37)-N(4)]-methyltransferase (EC 2.1.1.282). Genes: Tyw3 (BUCCAP_R12922, A0A7K9HQM4)
  4-demethyl-7-[(3S)-3-amino-3-carboxypropyl]wyosine(37) in tRNA(Phe) + S-adenosyl-L-methionine = 7-[(3S)-3-amino-3-carboxypropyl]wyosine(37) in tRNA(Phe) + S-adenosyl-L-homocysteine + H(+) [RHEA:36635]
Member: tRNA(Phe) [7-(3-amino-3-carboxypropyl)wyosine(37)-O]-methyltransferase (EC 2.1.1.290); tRNA(Phe) {7-[3-amino-3-(methoxycarbonyl)propyl]wyosine(37)-N}-methoxycarbonyltransferase (EC 2.3.1.231). Genes: Lcmt2 (BUCCAP_R02847, A0A7K9HY20)
  7-[(3S)-3-amino-3-carboxypropyl]wyosine(37) in tRNA(Phe) + S-adenosyl-L-methionine = 7-[(3S)-(3-amino-3-methoxycarbonyl)propyl]wyosine(37) in tRNA(Phe) + S-adenosyl-L-homocysteine [RHEA:36903]
  7-[(3S)-(3-amino-3-methoxycarbonyl)propyl]wyosine(37) in tRNA(Phe) + S-adenosyl-L-methionine + CO2 = wybutosine(37) in tRNA(Phe) + S-adenosyl-L-homocysteine + 2 H(+) [RHEA:37119]

Pathway: wybutosine-tRNA(Phe) biosynthesis (trna modification) in Bucco capensis.
